Organism: Actinidia chinensis
Source: MapMan bin assignment (PLAZA 5.0)

Genes assigned to this bin (2):
- Actinidia04197
- Actinidia22166

MapMan bin: RNA processing > messenger ribonucleoparticle (mRNP) export > TREX/THO mRNP trafficking complex > mRNA export adaptor activities > UAP56-associated factor (UIEF)
Identifier: 16.10.1.2.2
Parent bin: RNA processing > messenger ribonucleoparticle (mRNP) export > TREX/THO mRNP trafficking complex > mRNA export adaptor activities
